Pathway: Nucleotide excision repair - Streptococcus periodonticum
KEGG pathway spei03420
Organism: Streptococcus periodonticum (Prokaryotes > Bacteria > Bacilli > Streptococcus)
Derived from the reference map by orthology, which does not show that the pathway is active here.
Class: Genetic Information Processing > Replication and repair

## Genes
mfd (EHW89_00035): transcription-repair coupling factor [K03723; EC 5.6.2.4]
uvrA (EHW89_07665): excinuclease ABC subunit UvrA [K03701]
uvrB (EHW89_03760): excinuclease ABC subunit [K03702]
uvrC (EHW89_06310): excinuclease ABC subunit UvrC [K03703]
pcrA (EHW89_05315): DNA helicase PcrA [K03657; EC 5.6.2.4]
polA (EHW89_08510): DNA polymerase I [K02335; EC 2.7.7.7]
ligA (EHW89_04135): NAD-dependent DNA ligase LigA [K01972; EC 6.5.1.2]
